S-adenosyl-L-methionine biosynthesis in Pseudomonas frederiksbergensis

Class: Amino-acid biosynthesis. Proteins placed by automatic annotation (unreviewed entries).

Sub-pathway: S-adenosyl-L-methionine from L-methionine
Step 1 of 1: methionine adenosyltransferase (EC 2.5.1.6). Genes: metK (BLL42_16170, A0A1J0EMA6), metK (BK666_26615, A0A423JRC7)
  L-methionine + ATP + H2O = S-adenosyl-L-methionine + phosphate + diphosphate [RHEA:21080]
